# Protein biosynthesis > aminoacyl-tRNA synthetase activities > cysteine-tRNA ligase

Organism: Solanum lycopersicum
Source: MapMan bin assignment (PLAZA 5.0)

Genes assigned to this bin (2):
- LOC101251377 (cysteine--tRNA ligase 2, cytoplasmic)
- LOC101256769 (cysteine--tRNA ligase, chloroplastic/mitochondrial)

Identifier: 17.2.5
Parent bin: Protein biosynthesis > aminoacyl-tRNA synthetase activities
